Organism: Flavipsychrobacter stenotrophus. Proteins placed by automatic annotation (unreviewed entries).

Member: UDP-glucose 4-epimerase (EC 5.1.3.2). Genes: galE (CJD36_013040, A0A2S7SVE2)
  UDP-alpha-D-glucose = UDP-alpha-D-galactose [RHEA:22168]

Pathway: galactose metabolism (carbohydrate metabolism) in Flavipsychrobacter stenotrophus.
